A KEGG organism pathway
Organism: Cololabis saira (Pacific saury) (Eukaryotes > Animals > Fishes > other Teleostei)
Genes are placed on KEGG's reference pathway by orthology. The organism may not use every step.

Interactions and regulation (reference wiring, genes placed by orthology)
  Key: -> activation, -| inhibition, => induced expression, =| repressed expression, --- binding, -+- dissociation, ..> indirect effect, -/- lost interaction, ... state change.
  sec13 group (sec13, sec31b, sec31a, 133454431 [SEC31]) --- sec23b group (sec23b, sec23a, sec24c, sec24d, sec24b, sec24a); sar1aa/sar1b/sar1ab
  preb -> sar1aa/sar1b/sar1ab
  ero1a/ero1b -> p4hb group (p4hb, pdia4, pdia6, txndc5)
  bcap31 --- the complex of ssr1 group (ssr1, ssr2, ssr4, 133449461 [SSR1]) + sec61a1a group (sec61a1a, sec61b, sec61g, 133448978 [SEC61A])
  svip -| ubxn4 group (ubxn4, ubxn1, ubxn2a, ubxn6, nsfl1c); nploc4
  svip --- vcp/zgc:136908
  ubxn4 group --- vcp/zgc:136908
  nploc4 --- vcp/zgc:136908; ufd1l
  eif2ak3 -> eif2s1b (phosphorylation)
  eif2ak3 -> nfe2l2a
  eif2s1b -> atf4b/atf4a
  atf4b/atf4a -> ddit3
  ddit3 -| bcl2b
  nfe2l2a -> ddit3
  wfs1b/wfs1a -| atf6/atf6b
  atf6/atf6b -> ddit3
  ern2/133421926 [ERN1] -> traf2b/133450814 [TRAF2]; xbp1
  traf2b/133450814 [TRAF2] -> map3k5/si:ch211-1i11.3
  map3k5/si:ch211-1i11.3 -> map2k7
  map2k7 -> mapk8b group (mapk8b, mapk9, mapk10, mapk8a)
  xbp1 -> ddit3
  bcl2b -| 133418836 [BAX]/133421364 [BAX]/133457660 [BAX]
  133418836 [BAX]/133421364 [BAX]/133457660 [BAX] -> capn1 group (capn1, 133418693 [CAPN1], 133445772 [CAPN1], 133459623 [CAPN1], 133460170 [CAPN1], 133462170 [CAPN1], 133462354 [CAPN1], 133463923 [CAPN1], 133445752 [CAPN2], 133445763 [CAPN2], 133463976 [CAPN2], 133464168 [CAPN2])

Genes
  ost4 (133464550): dolichyl-diphosphooligosaccharide---protein glycosyltransferase subunit 4 [K00730]
  mogs (133435960): mannosyl-oligosaccharide glucosidase [K01228; EC 3.2.1.106]
  man1a1 (133418644): mannosyl-oligosaccharide alpha-1,2-mannosidase [K01230; EC 3.2.1.113]
  133437352: mannosyl-oligosaccharide alpha-1,2-mannosidase [K01230; EC 3.2.1.113]
  man1a2 (133445827): mannosyl-oligosaccharide alpha-1,2-mannosidase [K01230; EC 3.2.1.113]
  133418693: calpain-1 catalytic subunit-like [K01367; EC 3.4.22.52]
  capn1 (133420741): calpain-1 catalytic subunit [K01367; EC 3.4.22.52]
  133445772: calpain-1 catalytic subunit-like [K01367; EC 3.4.22.52]
  133459623: calpain-1 catalytic subunit-like [K01367; EC 3.4.22.52]
  133460170: calpain-1 catalytic subunit-like [K01367; EC 3.4.22.52]
  133462170: calpain-A-like [K01367; EC 3.4.22.52]
  133462354: calpain-1 catalytic subunit-like [K01367; EC 3.4.22.52]
  133463923: calpain-1 catalytic subunit-like [K01367; EC 3.4.22.52]
  ngly1 (133461247): peptide-N4-(N-acetyl-beta-glucosaminyl)asparagine amidase [K01456; EC 3.5.1.52]
  133418836: apoptosis regulator BAX-like [K02159]
  133421364: apoptosis regulator BAX-like [K02159]
  133457660: apoptosis regulator BAX-like [K02159]
  bcl2b (133452737): apoptosis regulator Bcl-2 [K02161]
  skp1 (133459278): S-phase kinase-associated protein 1 [K03094]
  133450814: TNF receptor-associated factor 2 [K03173; EC 2.3.2.27]
  traf2b (133455207): TNF receptor-associated factor 2 [K03173; EC 2.3.2.27]
  eif2s1b (133418577): eukaryotic translation initiation factor 2 subunit 1b [K03237]
  133421771: heat shock 70 kDa protein 1-like [K03283]
  hsc70 (133428496): heat shock cognate 70 kDa protein [K03283]
  hspa8b (133441846): heat shock protein family A (Hsp70) member 8b [K03283]
  hspa1b (133457250): heat shock 70 kDa protein-like [K03283]
  hspa8 (133459883): heat shock cognate 71 kDa protein [K03283]
  133423126: cullin 1 [K03347]
  133445752: calpain-2 catalytic subunit-like [K03853; EC 3.4.22.53]
  133445763: calpain-2 catalytic subunit-like [K03853; EC 3.4.22.53]
  133463976: calpain-2 catalytic subunit-like [K03853; EC 3.4.22.53]
  133464168: calpain-2 catalytic subunit-like [K03853; EC 3.4.22.53]
  rbx1 (133421806): E3 ubiquitin-protein ligase RBX1 [K03868; EC 2.3.2.32]
  hsp90ab1 (133418440): heat shock protein HSP 90-beta [K04079]
  hsp90aa1.2 (133418505): heat shock protein 90, alpha (cytosolic), class A member 1, tandem duplicate 2 [K04079]
  hsp90aa1.1 (133418511): heat shock protein HSP 90-alpha 1 [K04079]
  atf4b (133422698): activating transcription factor 4b [K04374]
  atf4a (133442511): cyclic AMP-dependent transcription factor ATF-4 isoform X1 [K04374]
  map3k5 (133418627): mitogen-activated protein kinase kinase kinase 5 isoform X1 [K04426; EC 2.7.11.25]
  si:ch211-1i11.3 (133437111): mitogen-activated protein kinase kinase kinase 5 [K04426; EC 2.7.11.25]
  map2k7 (133450521): dual specificity mitogen-activated protein kinase kinase 7 isoform X1 [K04431; EC 2.7.12.2]
  mapk8b (133419376): mitogen-activated protein kinase 8 isoform X1 [K04440; EC 2.7.11.24]
  mapk9 (133446927): mitogen-activated protein kinase 9 [K04440; EC 2.7.11.24]
  mapk10 (133454946): mitogen-activated protein kinase 10 isoform X1 [K04440; EC 2.7.11.24]
  mapk8a (133463188): mitogen-activated protein kinase 8 isoform X1 [K04440; EC 2.7.11.24]
  ddit3 (133448316): DNA damage-inducible transcript 3 [K04452]
  133451274: ubiquilin [K04523]
  ubqln4 (133461530): ubiquilin [K04523]
  ube2j2 (133448820): ubiquitin-conjugating enzyme E2 J2 [K04554; EC 2.3.2.23]
  133449479: ubiquitin-conjugating enzyme E2 J2 [K04554; EC 2.3.2.23]
  ube2g2 (133446523): ubiquitin-conjugating enzyme E2 G2 [K04555; EC 2.3.2.23]
  prkn (133463368): E3 ubiquitin-protein ligase parkin isoform X1 [K04556; EC 2.3.2.31]
  ssr4 (133457210): translocon-associated protein subunit delta [K04571]
  ganabb (133447028): mannosyl-oligosaccharide alpha-1,3-glucosidase [K05546; EC 3.2.1.207]
  nfe2l2a (133445922): nuclear factor erythroid 2-related factor 2 [K05638]
  133425010: dolichyl-diphosphooligosaccharide--protein glycosyltransferase subunit STT3B [K07151; EC 2.4.99.18]
  sec61g (133423641): protein transport protein SEC61 subunit gamma and related proteins [K07342]
  mbtps2 (133423096): membrane-bound transcription factor site-2 protease [K07765; EC 3.4.24.85]
  sar1aa (133418935): GTP-binding protein SAR1 [K07953; EC 3.6.5.-]
  sar1b (133460040): GTP-binding protein SAR1 [K07953; EC 3.6.5.-]
  sar1ab (133463253): GTP-binding protein SAR1 [K07953; EC 3.6.5.-]
  canx (133446757): calnexin [K08054]
  pdia3 (133443638): protein disulfide-isomerase A3 [K08056; EC 5.3.4.1]
  pdia8 (133460989): protein disulfide isomerase family A, member 8 [K08056; EC 5.3.4.1]
  calr3b (133452423): calreticulin [K08057]
  133458005: calreticulin [K08057]
  calr (133458397): calreticulin [K08057]
  133420499: protein kinase C substrate 80K-H [K08288]
  prkcsh (133421656): protein kinase C substrate 80K-H [K08288]
  mbtps1 (133444489): membrane-bound transcription factor site-1 protease [K08653; EC 3.4.21.112]
  133421926: serine/threonine-protein kinase/endoribonuclease IRE1-like isoform X1 [K08852; EC 2.7.11.1, 3.1.26.-]
  ern2 (133441836): serine/threonine-protein kinase/endoribonuclease IRE1 isoform X1 [K08852; EC 2.7.11.1, 3.1.26.-]
  eif2ak3 (133462047): eukaryotic translation initiation factor 2-alpha kinase 3 [K08860; EC 2.7.11.1]
  xbp1 (133451486): X box-binding protein 1 [K09027]
  atf6b (133460699): cyclic AMP-dependent transcription factor ATF-6 beta [K09049]
  atf6 (133458346): cyclic AMP-dependent transcription factor ATF-6 alpha [K09054]
  sec61b (133431021): protein transport protein SEC61 subunit beta [K09481]
  hspa4l (133462882): heat shock protein 110kDa [K09485]
  hyou1 (133459884): hypoxia up-regulated 1 [K09486]
  hsp90b1 (133443769): heat shock protein 90kDa beta [K09487]
  133454839: endoplasmic reticulum chaperone BiP [K09490; EC 5.6.1.10]
  hspa5 (133454880): endoplasmic reticulum chaperone BiP [K09490; EC 5.6.1.10]
  dnaja1 (133459381): DnaJ homolog subfamily A member 1 [K09502]
  dnaja2b (133444290): DnaJ homolog subfamily A member 2 [K09503]
  dnaja2a (133464669): DnaJ homolog subfamily A member 2 [K09503]
  dnajb1a (133422372): DnaJ homolog subfamily B member 1 [K09507]
  dnajb1b (133443840): DnaJ homolog subfamily B member 1 [K09507]
  dnajb2 (133446035): DnaJ homolog subfamily B member 2 [K09508]
  dnajb11 (133445773): DnaJ homolog subfamily B member 11 [K09517]
  dnajb12b (133418947): DnaJ homolog subfamily B member 12 [K09518]
  dnajb12a (133463749): DnaJ homolog subfamily B member 12 [K09518]
  dnajc1 (133453167): DnaJ homolog subfamily C member 1 [K09521]
  dnajc3b (133420122): DnaJ homolog subfamily C member 3 [K09523]
  dnajc3a (133445909): DnaJ homolog subfamily C member 3 [K09523]
  dnajc5ga (133418407): DnaJ homolog subfamily C member 5 [K09525]
  dnajc5b (133452037): DnaJ homolog subfamily C member 5 [K09525]
  dnajc5aa (133456721): DnaJ homolog subfamily C member 5 [K09525]
  133456980: DnaJ homolog subfamily C member 5 [K09525]
  dnajc5gb (133462575): DnaJ homolog subfamily C member 5 [K09525]
  dnajc10 (133445809): DnaJ homolog subfamily C member 10 [K09530; EC 1.8.4.-]
  sec63 (133464547): translocation protein SEC63 [K09540]
  cryaa (133425275): crystallin, alpha A [K09541]
  hspb6 (133428999): heat shock protein beta-6 isoform X1 [K09542]
  133460285: alpha-crystallin B chain-like [K09542]
  bag1 (133452853): BCL2-associated athanogene 1 [K09555]
  bag2 (133463864): BCL2-associated athanogene 2 [K09556]
  stub1 (133419366): STIP1 homology and U-box containing protein 1 [K09561; EC 2.3.2.27]
  hspbp1 (133422454): hsp70-interacting protein [K09562]
  p4hb (133446885): protein disulfide-isomerase [K09580; EC 5.3.4.1]
  pdia4 (133423343): protein disulfide-isomerase A4 [K09582; EC 5.3.4.1]
  pdia6 (133464392): protein disulfide-isomerase A6 [K09584; EC 5.3.4.1]
  lman1 (133454929): lectin, mannose-binding 1 [K10080]
  edem1 (133448617): ER degradation enhancer, mannosidase alpha-like 1 [K10084]
  edem2 (133456318): ER degradation enhancer, mannosidase alpha-like 2 [K10085]
  si:ch211-282j22.3 (133455338): ER degradation enhancer, mannosidase alpha-like 3 [K10086]
  edem3 (133458109): ER degradation enhancer, mannosidase alpha-like 3 [K10086]
  os9 (133448751): protein OS-9 [K10088]
  fbxo2 (133449600): F-box protein 2 [K10099]
  133456845: F-box protein 6 [K10100]
  133451431: ubiquitin-conjugating enzyme E2 G1 [K10575; EC 2.3.2.23]
  ube2g1a (133459836): ubiquitin-conjugating enzyme E2 G1 [K10575; EC 2.3.2.23]
  ube2j1 (133464630): ubiquitin-conjugating enzyme E2 J1 [K10578; EC 2.3.2.23]
  ube4b (133457290): ubiquitin conjugation factor E4 B [K10597; EC 2.3.2.27]
  syvn1 (133447258): E3 ubiquitin-protein ligase synoviolin [K10601; EC 2.3.2.27]
  133463431: E3 ubiquitin-protein ligase AMFR [K10636; EC 2.3.2.36]
  rnf185 (133455251): E3 ubiquitin-protein ligase RNF5/185 [K10666; EC 2.3.2.27]
  rnf5 (133461332): E3 ubiquitin-protein ligase RNF5/185 [K10666; EC 2.3.2.27]
  rad23aa (133422191): RAD23 homolog A, nucleotide excision repair protein a [K10839]
  133458004: UV excision repair protein RAD23 homolog A-like isoform X1 [K10839]
  ero1a (133419595): ERO1-like protein alpha [K10950; EC 1.8.4.-]
  sec61a1a (133448678): protein transport protein SEC61 subunit alpha [K10956]
  133448978: protein transport protein SEC61 subunit alpha [K10956]
  ero1b (133447610): ERO1-like protein beta [K10976; EC 1.8.4.-]
  derl1 (133425884): Derlin-1 [K11519]
  uggt2 (133445908): UDP-glucose:glycoprotein glucosyltransferase [K11718; EC 2.4.1.-]
  uggt1 (133462690): UDP-glucose:glycoprotein glucosyltransferase [K11718; EC 2.4.1.-]
  atxn3 (133462747): ataxin-3 [K11863; EC 3.4.22.-]
  sec62 (133452568): translocation protein SEC62 [K12275]
  rpn1 (133448908): dolichyl-diphosphooligosaccharide---protein glycosyltransferase subunit 1 (ribophorin I) [K12666]
  rpn2 (133448942): dolichyl-diphosphooligosaccharide---protein glycosyltransferase subunit 2 (ribophorin II) [K12667]
  dad1 (133452051): dolichyl-diphosphooligosaccharide---protein glycosyltransferase subunit DAD1/OST2 [K12668]
  ddost (133457410): dolichyl-diphosphooligosaccharide---protein glycosyltransferase subunit DDOST/WBP1 [K12670]
  ssr1 (133423049): translocon-associated protein subunit alpha [K13249]
  133449461: translocon-associated protein subunit alpha [K13249]
  ssr2 (133461204): translocon-associated protein subunit beta [K13250]
  vcp (133450442): transitional endoplasmic reticulum ATPase [K13525]
  zgc:136908 (133452596): transitional endoplasmic reticulum ATPase [K13525]
  yod1 (133448419): ubiquitin thioesterase OTU1 [K13719; EC 3.1.2.-]
  txndc5 (133423630): thioredoxin domain-containing protein 5 [K13984; EC 5.3.4.1]
  derl3 (133451519): Derlin-2/3 [K13989]
  derl2 (133454513): Derlin-2/3 [K13989]
  ckap4 (133423989): cytoskeleton-associated protein 4 [K13999]
  rrbp1a (133463256): ribosome-binding protein 1 [K14000]
  133447308: nucleotide exchange factor SIL1-like isoform X1 [K14001]
  preb (133424814): prolactin regulatory element-binding protein [K14003]
  sec13 (133448471): protein transport protein SEC13 [K14004]
  sec31b (133419872): protein transport protein SEC31 [K14005]
  133454431: protein transport protein SEC31 [K14005]
  sec31a (133455055): protein transport protein SEC31 [K14005]
  sec23b (133445281): protein transport protein SEC23 [K14006]
  sec23a (133462920): protein transport protein SEC23 [K14006]
  sec24c (133419619): protein transport protein SEC24 [K14007]
  sec24d (133419978): protein transport protein SEC24 [K14007]
  sec24b (133446739): protein transport protein SEC24 [K14007]
  sec24a (133460041): protein transport protein SEC24 [K14007]
  erlec1 (133463238): endoplasmic reticulum lectin 1 [K14008]
  bcap31 (133456943): B-cell receptor-associated protein 31 [K14009]
  tram1 (133423242): translocating chain-associated membrane protein 1 [K14010]
  zgc:113278 (133456995): translocating chain-associated membrane protein 1 [K14010]
  ubxn6 (133458172): UBX domain-containing protein 6 [K14011]
  nsfl1c (133456603): UBX domain-containing protein 1 [K14012]
  svip (133444156): small VCP/p97-interacting protein [K14014]
  nploc4 (133419703): nuclear protein localization protein 4 [K14015]
  ufd1l (133450696): ubiquitin fusion degradation protein 1 [K14016]
  plaa (133420632): phospholipase A-2-activating protein [K14018]
  wfs1b (133447014): wolfamin [K14020]
  wfs1a (133451262): wolfamin [K14020]
  selenos (133418881): selenoprotein S [K14025]
  sel1l (133464551): SEL1 protein [K14026]
  herpud1 (133443889): homocysteine-responsive endoplasmic reticulum-resident ubiquitin-like domain member 1 protein [K14027]
  133447320: magnesium transporter protein 1-like [K19478]
  tusc3 (133452732): tumor suppressor candidate 3 [K19478]
  man1b1a (133455434): endoplasmic reticulum Man9GlcNAc2 1,2-alpha-mannosidase [K23741; EC 3.2.1.209]
  ubxn4 (133446159): UBX domain-containing protein 1/4 [K24348]
  ubxn1 (133447592): UBX domain-containing protein 1/4 [K24348]
  ubxn2a (133464508): UBX domain-containing protein 2A [K24349]
  ostc (133420150): oligosaccharyltransferase complex subunit OSTC [K26501]
  tmem258 (133444175): transmembrane protein 258 [K26502]
  krtcap2 (133441025): dolichyl-diphosphooligosaccharide--protein glycosyltransferase subunit KCP2 [K28202]

The pathway described above: Protein processing in endoplasmic reticulum - Cololabis saira (Pacific saury)
KEGG pathway csai04141
Class: Genetic Information Processing > Folding, sorting and degradation
